Organism: Janibacter indicus. Proteins placed by automatic annotation (unreviewed entries).

Other members. Genes: efp (ASJ30_08760, A0A1L3MHB5)

Pathway: polypeptide chain elongation (protein biosynthesis) in Janibacter indicus.
